Pathway: Carbon fixation in photosynthetic organisms - Blattabacterium sp. BPLAN (Periplaneta americana)
KEGG pathway bpi00710
Organism: Blattabacterium sp. BPLAN (Periplaneta americana) (Prokaryotes > Bacteria > Bacteroidota > Blattabacterium)
Genes are placed on KEGG's reference pathway by orthology. The organism may not use every step.
Class: Metabolism > Energy metabolism

Reductive pentose phosphate cycle (Calvin cycle) (module M00165, partly present):
1. CO2 + D-Ribulose 1,5-bisphosphate => 3-Phospho-D-glycerate. Reaction R00024. No gene is listed for this step.
2. 3-Phospho-D-glycerate => 3-Phospho-D-glyceroyl phosphate. ATP + 3-Phospho-D-glycerate <=> ADP + 3-Phospho-D-glyceroyl phosphate (R01512, EC 2.7.2.3). Catalysed by phosphoglycerate kinase: pgk (BPLAN_346).
3. 3-Phospho-D-glyceroyl phosphate => D-Glyceraldehyde 3-phosphate. D-Glyceraldehyde 3-phosphate + Orthophosphate + NAD+ <=> 3-Phospho-D-glyceroyl phosphate + NADH + H+ (R01061, EC 1.2.1.12). Catalysed by glyceraldehyde 3-phosphate dehydrogenase (phosphorylating): gapA (BPLAN_590).
4. D-Glyceraldehyde 3-phosphate <=> Glycerone phosphate (R01015, EC 5.3.1.1). Catalysed by triosephosphate isomerase (TIM): tpiA (BPLAN_531).
5. D-Glyceraldehyde 3-phosphate + Glycerone phosphate => D-Fructose 1,6-bisphosphate. D-Fructose 1,6-bisphosphate <=> Glycerone phosphate + D-Glyceraldehyde 3-phosphate (R01068, EC 4.1.2.13). Catalysed by fructose-bisphosphate aldolase, class II: fbaA (BPLAN_163).
6. D-Fructose 1,6-bisphosphate => D-Fructose 6-phosphate. D-Fructose 1,6-bisphosphate + H2O <=> D-Fructose 6-phosphate + Orthophosphate (R00762, EC 3.1.3.11). Catalysed by fructose-1,6-bisphosphatase I: fbp (BPLAN_130).
7. D-Fructose 6-phosphate + D-Glyceraldehyde 3-phosphate <=> D-Erythrose 4-phosphate + D-Xylulose 5-phosphate (R01067, EC 2.2.1.1). Catalysed by transketolase: BPLAN_238, BPLAN_239.
8. D-Erythrose 4-phosphate + Glycerone phosphate => Sedoheptulose 1,7-bisphosphate. Sedoheptulose 1,7-bisphosphate <=> Glycerone phosphate + D-Erythrose 4-phosphate (R01829, EC 4.1.2.13). Catalysed by fructose-bisphosphate aldolase, class II: fbaA.
9. From the product of step 7: D-Erythrose 4-phosphate + D-Fructose 6-phosphate => Sedoheptulose 7-phosphate + D-Glyceraldehyde 3-phosphate. Sedoheptulose 7-phosphate + D-Glyceraldehyde 3-phosphate <=> D-Erythrose 4-phosphate + D-Fructose 6-phosphate (R08575, EC 2.2.1.2). Catalysed by transaldolase: fsaA (BPLAN_422).
10. From the product of step 8: Sedoheptulose 1,7-bisphosphate => Sedoheptulose 7-phosphate. Reaction R01845. No gene is listed for this step.
11. Sedoheptulose 7-phosphate + D-Glyceraldehyde 3-phosphate <=> D-Ribose 5-phosphate + D-Xylulose 5-phosphate (R01641, EC 2.2.1.1). Catalysed by transketolase: BPLAN_238, BPLAN_239.
12. D-Ribose 5-phosphate <=> D-Ribulose 5-phosphate (R01056, EC 5.3.1.6). Catalysed by ribose 5-phosphate isomerase B: rpiB (BPLAN_345).
13. From the product of step 11: D-Xylulose 5-phosphate => D-Ribulose 5-phosphate. D-Ribulose 5-phosphate <=> D-Xylulose 5-phosphate (R01529, EC 5.1.3.1). Catalysed by ribulose-phosphate 3-epimerase: rpe (BPLAN_293).
14. D-Ribulose 5-phosphate => D-Ribulose 1,5-bisphosphate. Reaction R01523. No gene is listed for this step.

Further reactions:
* Oxaloacetate => (S)-Malate. (S)-Malate + NAD+ <=> Oxaloacetate + NADH + H+ (R00342, EC 1.1.1.37). Catalysed by malate dehydrogenase: mdh (BPLAN_024).
* Oxaloacetate => Phosphoenolpyruvate. ATP + Oxaloacetate <=> ADP + Phosphoenolpyruvate + CO2 (R00341, EC 4.1.1.49). Catalysed by phosphoenolpyruvate carboxykinase (ATP): pck (BPLAN_557).
* (S)-Malate <=> Pyruvate + CO2. (S)-Malate + NADP+ <=> Pyruvate + CO2 + NADPH + H+ (R00216, EC 1.1.1.40). Catalysed by malate dehydrogenase (oxaloacetate-decarboxylating)(NADP+): maeB (BPLAN_230).
